A KEGG organism pathway
Organism: Trichosurus vulpecula (common brushtail) (Eukaryotes > Animals > Mammals > other Metatheria)
The steps and any description are KEGG's general ones. This genome's genes are matched to them by orthology.

[Interactions and regulation (reference wiring, genes placed by orthology)]
* TLR5 activates NFKB1/RELA.
* NFKB1/RELA induces expression of TNF.
* TLR2 activates NFKB1/RELA.
* TLR4 activates NFKB1/RELA.
* 118849748 [IFNG]/118849785 [IFNG]/118851250 [IFNG] activates IFNGR1/IFNGR2.
* IFNGR1/IFNGR2 activates STAT1.
* STAT1 induces expression of 118846967 [TBX21].
* 118846967 [TBX21] inhibits and induces expression of IL4 and IL5.
* 118846967 [TBX21] induces expression of IL12RB2.
* IL12RB2 activates STAT4.
* IL12RB2 indirectly induces expression of IL18R1/IL18RAP.
* STAT4 induces expression of IL2.
* IL18R1/IL18RAP indirectly activates JUN and NFKB1/RELA.
* JUN induces expression of 118849748 [IFNG]/118849785 [IFNG]/118851250 [IFNG].
* NFKB1/RELA induces expression of 118849748 [IFNG]/118849785 [IFNG]/118851250 [IFNG].
* IL18/118836756 [IL18]/118836758 [IL18] activates IL18R1/IL18RAP.
* NFKB1/RELA induces expression of IL12A/IL12B.
* IL12A/IL12B activates IL12RB2 and IL12RB1.
* IL12RB1 activates STAT4.
* IL12RB1 indirectly induces expression of IL18R1/IL18RAP.
* TGFB1/TGFB2/TGFB3 indirectly activates SMAD2/SMAD3.
* IL6 indirectly activates STAT3.
* STAT3 induces expression of IL21.
* IL21 activates IL21R.
* IL21R activates STAT3.
* STAT3 indirectly activates IL23R.
* IL23R activates STAT3.
* STAT3 induces expression of RORC and RORA.
* RORA induces expression of IL17A/IL17F and IL22.
* RORC induces expression of IL17A/IL17F and IL22.
* IL23A activates IL23R and IL12RB1.
* IL12RB1 activates STAT3.
* IL4 activates IL4R.
* IL4R activates STAT6.
* STAT6 induces expression of IL10.
* MAF induces expression of IL4.
* NFATC1 induces expression of IL4.

[Genes]
* NFKB1 (118853637): nuclear factor NF-kappa-B p105 subunit [K02580]
* TNF (118858032): tumor necrosis factor [K03156]
* IL1A (118842699): interleukin-1 alpha [K04383]
* NFATC1 (118852739): nuclear factor of activated T-cells, cytoplasmic 1 [K04446]
* JUN (118848940): transcription factor AP-1 [K04448]
* SMAD2 (118847735): mothers against decapentaplegic homolog 2 [K04500]
* IL1B (118844336): interleukin-1 beta [K04519]
* 118849748: interferon gamma [K04687]
* 118849785: interferon gamma [K04687]
* 118851250: interferon gamma [K04687]
* STAT3 (118846384): signal transducer and activator of transcription 3 [K04692]
* RELA (118853831): transcription factor p65 [K04735]
* IL12RB1 (118833913): interleukin-12 receptor subunit beta-1 [K05063]
* IL12RB2 (118848786): interleukin-12 receptor subunit beta-2 [K05064]
* IL23R (118845405): interleukin-23 receptor [K05065]
* IL4R (118831067): interleukin-4 receptor subunit alpha [K05071]
* IL21R (118831996): interleukin-21 receptor [K05075]
* IFNGR1 (118856903): interferon gamma receptor 1 [K05132]
* IFNGR2 (118838172): interferon gamma receptor 2 [K05133]
* IL18R1 (118848937): interleukin-18 receptor 1 [K05173]
* IL18RAP (118845328): interleukin 18 receptor accessory protein [K05174]
* IL6 (118852003): interleukin-6 [K05405]
* IL12A (118848889): interleukin-12 subunit alpha [K05406]
* IL12B (118842089): interleukin-12 subunit beta [K05425]
* IL23A (118849530): interleukin-23 subunit alpha [K05426]
* IL5 (118844558): interleukin-5 [K05428]
* IL2 (118852823): interleukin-2 [K05429]
* IL4 (118841351): interleukin-4 [K05430]
* IL21 (118854401): interleukin-21 [K05434]
* 118841971: interleukin 13 [K05435]
* 118841972: interleukin 13 [K05435]
* IL10 (118848292): interleukin-10 [K05443]
* IL22 (118849924): interleukin-22 [K05445]
* 118836756: interleukin 18 [K05482]
* 118836758: interleukin 18 [K05482]
* IL18 (118838947): interleukin-18 isoform X1 [K05482]
* IL17A (118858401): interleukin-17A [K05489]
* IL17F (118858818): interleukin-17F [K05494]
* 118857865: HLA class II histocompatibility antigen, DRB1 beta chain-like [K06752]
* 118858578: DLA class II histocompatibility antigen, DR-1 beta chain-like isoform X1 [K06752]
* RORA (118829952): RAR-related orphan receptor alpha [K08532]
* RORC (118857215): RAR-related orphan receptor gamma [K08534]
* MAF (118843561): transcription factor Maf [K09035]
* TLR2 (118854154): toll-like receptor 2 [K10159]
* TLR4 (118840860): toll-like receptor 4 [K10160]
* NOD2 (118843575): nucleotide-binding oligomerization domain-containing protein 2 [K10165]
* 118846967: T-box transcription factor TBX21-like [K10166]
* TLR5 (118848985): toll-like receptor 5 [K10168]
* STAT1 (118836098): signal transducer and activator of transcription 1 [K11220]
* STAT4 (118837836): signal transducer and activator of transcription 4 [K11222]
* STAT6 (118850506): signal transducer and activator of transcription 6 [K11225]
* TGFB1 (118838177): transforming growth factor beta-1 proprotein [K13375]
* TGFB2 (118847514): transforming growth factor beta-2 proprotein [K13376]
* TGFB3 (118828064): transforming growth factor beta-3 proprotein [K13377]
* SMAD3 (118830096): mothers against decapentaplegic homolog 3 [K23605]

This pathway is Inflammatory bowel disease - Trichosurus vulpecula (common brushtail).
KEGG pathway tvp05321
Class: Human Diseases > Immune disease

Inflammatory bowel disease (IBD), which includes Crohn disease (CD) and ulcerative colitis (UC), is characterized by chronic inflammation of the gastrointestinal tract due to environmental and genetic factors, infectious microbes, and the dysregulated immune system. Although many environmental factors (for example, geographic locations, smoking, etc.) affect the development of IBD, the most crucial might be the luminal (external) environment of the epithelial cells. There are pathogens that are found in increasing frequency in IBD. The microbial components such as flagellin, peptidoglycan, and lipopolysaccharide are recognized by receptors such as toll-like receptors (TLRs) and nucleotide-binding oligomerization domain (NOD) proteins, and also by antigen-presenting cells (APCs) in genetically susceptible host. The TLR recognition triggers the activation of NF-kappaB, leading to an inflammatory response. APC-expressed gene NOD2 has been associated with Crohn disease. In case of mutations of NOD2, negative regulation of IL-12 production is reduced with the stimulation of muramyl dipeptide (MDP), leading to CD. In addition, the APC mediates the differentiation of naive T cells into effector T cells (Th1, Th17, Th2) and natural killer T (NKT) cells. Th1 and Th17 cells produce high levels of IFN-gamma and IL-17, -22, respectively, both of which promote CD. In contrast, Th2 cells produce IL-4, -5, -10, which together with IL-13 from NKT induce UC.
